Organism: Chlorocebus sabaeus. Proteins placed by automatic annotation (unreviewed entries).

Member: gluconokinase (EC 2.7.1.12). Genes: ENSCSAG00000007619.1 (A0A0D9R5J5)
  D-gluconate + ATP = 6-phospho-D-gluconate + ADP + H(+) [RHEA:19433]

Pathway: D-gluconate degradation (carbohydrate acid metabolism) in Chlorocebus sabaeus.
